# htr1b
Organism: Xenopus tropicalis

Ligands in cell-cell communication lists:
1. s100a10: listed by ConnectomeDB2025; inferred from the human pair; PMID 19211900